MapMan bin: Enzyme classification > EC_1 oxidoreductases > EC_1.3 oxidoreductase acting on CH-CH group of donor
Species: Lotus japonicus
Database: MapMan bin assignment (PLAZA 5.0)
Identifier: 50.1.3
Parent bin: Enzyme classification > EC_1 oxidoreductases

Genes assigned to this bin (39):
- Lj1g0000176
- Lj1g0003857
- Lj1g0003964
- Lj1g0004706
- Lj1g0013240
- Lj1g0016996
- Lj1g0022562
- Lj2g0000108
- Lj2g0012211
- Lj2g0012503
- Lj2g0013722
- Lj2g0014918
- Lj2g0017217
- Lj2g0022721
- Lj2g0027531
- Lj3g0000692
- Lj3g0001528
- Lj3g0002076
- Lj3g0003412
- Lj3g0003605
- Lj3g0004974
- Lj3g0006217
- Lj3g0008441
- Lj3g0009464
- Lj3g0013818
- Lj3g0021679
- Lj3g0022180
- Lj3g0023823
- Lj3g0026601
- Lj4g0004046
- Lj4g0006121
- Lj5g0005223
- Lj5g0018126
- Lj5g0020426
- Lj6g0025655
- Lj6g0026396
- LjContig00408g0016416
- LjContig00408g0019374
- LjContig00408g0026864
